# Cytoskeleton organisation > microfilament network > actin-membrane compartment interaction > NET-type actin-membrane nexus protein families > actin-binding protein (NET4)

Organism: Carpinus fangiana
Source: MapMan bin assignment (PLAZA 5.0)

Genes assigned to this bin (1):
- Cfa011841

Identifier: 20.2.5.1.4
Parent bin: Cytoskeleton organisation > microfilament network > actin-membrane compartment interaction > NET-type actin-membrane nexus protein families
